GDP-alpha-D-mannose biosynthesis in Strigops habroptila

Class: Nucleotide-sugar biosynthesis. Proteins placed by automatic annotation (unreviewed entries).

Sub-pathway: alpha-D-mannose 1-phosphate from D-fructose 6-phosphate
Step 1 of 2: mannose-6-phosphate isomerase (EC 5.3.1.8). Genes: MPI (A0A672V2J1)
  D-mannose 6-phosphate = D-fructose 6-phosphate [RHEA:12356]
Step 2 of 2: phosphomannomutase (EC 5.4.2.8). Genes: PMM2 (A0A672TL71), PMM1 (A0A672TRD3)
  alpha-D-mannose 1-phosphate = D-mannose 6-phosphate [RHEA:11140]
